Chlorophyll a biosynthesis II

Organism: Corchorus capsularis
Source: Plant Reactome R-CCP-1119605; GO: chlorophyll biosynthetic process (GO:0015995)

Inferred computationally, by protein orthology, from the curated rice pathway; names of forms and residue numbers follow that pathway's proteins.

Parent pathway: Cofactor biosyntheses

Steps in order:

(1) geranylgeranyl-chlorophyll a+NADPH->dihydrogeranylgeranyl-chlorophyll a+NADP+
Reaction: geranylgeranyl-chlorophyll a + NADPH => dihydrogeranylgeranyl-chlorophyll a + NADP+
Compartment: plastid stroma
Enzyme or catalyst: Homologues of geranylgeranyl reductase (LOC_OS02G51080.1)
Where:
  Homologues of geranylgeranyl reductase (LOC_OS02G51080.1) = any of CCACVL1_19161, CCACVL1_19163
Next: step 2

(2) dihydrogeranylgeranyl-chlorophyll a+NADPH->tetrahydrogeranylgeranyl-chlorophyll a+NADP+
Reaction: dihydrogeranylgeranyl-chlorophyll a + NADPH => tetrahydrogeranylgeranyl-chlorophyll a + NADP+
Compartment: plastid stroma
Enzyme or catalyst: Homologues of geranylgeranyl reductase (LOC_OS02G51080.1)
Next: step 3

(3) tetrahydrogeranylgeranyl-chlorophyll a+NADPH->chlorophyll a+NADP+
Reaction: tetrahydrogeranylgeranyl-chlorophyll a + NADPH => chlorophyll a + NADP+
Compartment: plastid stroma
Enzyme or catalyst: Homologues of geranylgeranyl reductase (LOC_OS02G51080.1)

Members (2): CCACVL1_19161, CCACVL1_19163